Pathway: Peptidoglycan biosynthesis - Dialister pneumosintes
KEGG pathway dpn00550
Organism: Dialister pneumosintes (Prokaryotes > Bacteria > other Bacillota > Dialister)
Projected from a reference pathway through KEGG orthologs, so not all of it need apply to this organism.
Class: Metabolism > Glycan biosynthesis and metabolism

## Reactions
UDP-N-acetyl-alpha-D-glucosamine => UDP-N-acetyl-3-(1-carboxyvinyl)-D-glucosamine. Phosphoenolpyruvate + UDP-N-acetyl-alpha-D-glucosamine <=> UDP-N-acetyl-3-(1-carboxyvinyl)-D-glucosamine + Orthophosphate (R00660, EC 2.5.1.7). Catalysed by UDP-N-acetylglucosamine 1-carboxyvinyltransferase: BCB69_03475.
UDP-N-acetyl-3-(1-carboxyvinyl)-D-glucosamine => UDP-N-acetylmuramate. UDP-N-acetylmuramate + NAD+ <=> UDP-N-acetyl-3-(1-carboxyvinyl)-D-glucosamine + NADH + H+ (R03191, EC 1.3.1.98). Catalysed by UDP-N-acetylmuramate dehydrogenase: BCB69_04165, BCB69_04625.
UDP-N-acetylmuramate => UDP-N-acetylmuramoyl-L-alanine. ATP + UDP-N-acetylmuramate + L-Alanine <=> ADP + Orthophosphate + UDP-N-acetylmuramoyl-L-alanine (R03193, EC 6.3.2.8). Catalysed by UDP-N-acetylmuramate--alanine ligase: BCB69_02735.
UDP-N-acetylmuramoyl-L-alanine => UDP-N-acetylmuramoyl-L-alanyl-D-glutamate. ATP + UDP-N-acetylmuramoyl-L-alanine + D-Glutamate <=> ADP + Orthophosphate + UDP-N-acetylmuramoyl-L-alanyl-D-glutamate (R02783, EC 6.3.2.9). Catalysed by UDP-N-acetylmuramoylalanine--D-glutamate ligase: BCB69_02745.
UDP-N-acetylmuramoyl-L-alanyl-gamma-D-glutamyl-L-lysine + D-Alanyl-D-alanine => UDPMurNAc(oyl-L-Ala-D-gamma-Glu-L-Lys-D-Ala-D-Ala). ATP + UDP-N-acetylmuramoyl-L-alanyl-gamma-D-glutamyl-L-lysine + D-Alanyl-D-alanine <=> ADP + Orthophosphate + UDPMurNAc(oyl-L-Ala-D-gamma-Glu-L-Lys-D-Ala-D-Ala) (R04573, EC 6.3.2.10). Catalysed by UDP-N-acetylmuramoyl-tripeptide--D-alanyl-D-alanine ligase: BCB69_02755.
UDPMurNAc(oyl-L-Ala-D-gamma-Glu-L-Lys-D-Ala-D-Ala) + di-trans,poly-cis-Undecaprenyl phosphate => MurAc(oyl-L-Ala-D-gamma-Glu-L-Lys-D-Ala-D-Ala)-diphospho-undecaprenol. UDPMurNAc(oyl-L-Ala-D-gamma-Glu-L-Lys-D-Ala-D-Ala) + di-trans,poly-cis-Undecaprenyl phosphate <=> UMP + MurAc(oyl-L-Ala-D-gamma-Glu-L-Lys-D-Ala-D-Ala)-diphospho-undecaprenol (R05629, EC 2.7.8.13). Catalysed by phospho-N-acetylmuramoyl-pentapeptide-transferase: BCB69_02750.
MurAc(oyl-L-Ala-D-gamma-Glu-L-Lys-D-Ala-D-Ala)-diphospho-undecaprenol => Undecaprenyl-diphospho-N-acetylmuramoyl-(N-acetylglucosamine)-L-alanyl-gamma-D-glutamyl-L-lysyl-D-alanyl-D-alanine. MurAc(oyl-L-Ala-D-gamma-Glu-L-Lys-D-Ala-D-Ala)-diphospho-undecaprenol + UDP-N-acetyl-alpha-D-glucosamine <=> Undecaprenyl-diphospho-N-acetylmuramoyl-(N-acetylglucosamine)-L-alanyl-gamma-D-glutamyl-L-lysyl-D-alanyl-D-alanine + UDP (R05662, EC 2.4.1.227). Catalysed by UDP-N-acetylglucosamine--N-acetylmuramyl-(pentapeptide) pyrophosphoryl-undecaprenol N-acetylglucosamine transferase: BCB69_02740.
UDP-N-acetylmuramoyl-L-alanyl-D-glutamate => UDP-N-acetylmuramoyl-L-alanyl-gamma-D-glutamyl-meso-2,6-diaminopimelate. ATP + UDP-N-acetylmuramoyl-L-alanyl-D-glutamate + meso-2,6-Diaminoheptanedioate <=> ADP + Orthophosphate + UDP-N-acetylmuramoyl-L-alanyl-gamma-D-glutamyl-meso-2,6-diaminopimelate (R02788, EC 6.3.2.13). Catalysed by UDP-N-acetylmuramoyl-L-alanyl-D-glutamate--2,6-diaminopimelate ligase: BCB69_02760.
UDP-N-acetylmuramoyl-L-alanyl-gamma-D-glutamyl-meso-2,6-diaminopimelate + D-Alanyl-D-alanine => UDP-N-acetylmuramoyl-L-alanyl-D-glutamyl-6-carboxy-L-lysyl-D-alanyl-D-alanine. ATP + UDP-N-acetylmuramoyl-L-alanyl-gamma-D-glutamyl-meso-2,6-diaminopimelate + D-Alanyl-D-alanine <=> ADP + Orthophosphate + UDP-N-acetylmuramoyl-L-alanyl-D-glutamyl-6-carboxy-L-lysyl-D-alanyl-D-alanine (R04617, EC 6.3.2.10). Catalysed by UDP-N-acetylmuramoyl-tripeptide--D-alanyl-D-alanine ligase: BCB69_02755.
UDP-N-acetylmuramoyl-L-alanyl-D-glutamyl-6-carboxy-L-lysyl-D-alanyl-D-alanine + di-trans,poly-cis-Undecaprenyl phosphate => Undecaprenyl-diphospho-N-acetylmuramoyl-L-alanyl-D-glutamyl-meso-2,6-diaminopimeloyl-D-alanyl-D-alanine. UDP-N-acetylmuramoyl-L-alanyl-D-glutamyl-6-carboxy-L-lysyl-D-alanyl-D-alanine + di-trans,poly-cis-Undecaprenyl phosphate <=> UMP + Undecaprenyl-diphospho-N-acetylmuramoyl-L-alanyl-D-glutamyl-meso-2,6-diaminopimeloyl-D-alanyl-D-alanine (R05630, EC 2.7.8.13). Catalysed by phospho-N-acetylmuramoyl-pentapeptide-transferase: BCB69_02750.
Undecaprenyl-diphospho-N-acetylmuramoyl-L-alanyl-D-glutamyl-meso-2,6-diaminopimeloyl-D-alanyl-D-alanine => Undecaprenyl-diphospho-N-acetylmuramoyl-(N-acetylglucosamine)-L-alanyl-D-glutamyl-meso-2,6-diaminopimeloyl-D-alanyl-D-alanine. Undecaprenyl-diphospho-N-acetylmuramoyl-L-alanyl-D-glutamyl-meso-2,6-diaminopimeloyl-D-alanyl-D-alanine + UDP-N-acetyl-alpha-D-glucosamine <=> Undecaprenyl-diphospho-N-acetylmuramoyl-(N-acetylglucosamine)-L-alanyl-D-glutamyl-meso-2,6-diaminopimeloyl-D-alanyl-D-alanine + UDP (R05032, EC 2.4.1.227). Catalysed by UDP-N-acetylglucosamine--N-acetylmuramyl-(pentapeptide) pyrophosphoryl-undecaprenol N-acetylglucosamine transferase: BCB69_02740.
UDP-N-acetyl-3-(1-carboxyvinyl)-D-glucosamine => UDP-N-acetylmuramate. UDP-N-acetylmuramate + NADP+ <=> UDP-N-acetyl-3-(1-carboxyvinyl)-D-glucosamine + NADPH + H+ (R03192, EC 1.3.1.98). Catalysed by UDP-N-acetylmuramate dehydrogenase: BCB69_04165, BCB69_04625.
D-Alanine <=> D-Alanyl-D-alanine. ATP + 2 D-Alanine <=> ADP + Orthophosphate + D-Alanyl-D-alanine (R01150, EC 6.3.2.4). Catalysed by D-alanine-D-alanine ligase: BCB69_02730.
trans,trans-Farnesyl diphosphate => di-trans,poly-cis-Undecaprenyl diphosphate. trans,trans-Farnesyl diphosphate + 8 Isopentenyl diphosphate <=> di-trans,poly-cis-Undecaprenyl diphosphate + 8 Diphosphate (R06447, EC 2.5.1.31). Catalysed by undecaprenyl diphosphate synthase: BCB69_03555.
di-trans,poly-cis-Undecaprenyl diphosphate => di-trans,poly-cis-Undecaprenyl phosphate. di-trans,poly-cis-Undecaprenyl diphosphate + H2O <=> di-trans,poly-cis-Undecaprenyl phosphate + Orthophosphate (R05627, EC 3.6.1.27). Catalysed by undecaprenyl-diphosphatase: BCB69_03360.

## Other genes on the map
BCB69_05285: penicillin-binding protein [K05366; EC 2.4.99.28, 3.4.16.4]
BCB69_03165: penicillin-binding protein 2 [K05515; EC 3.4.16.4]
BCB69_04305: penicillin-binding protein [K08384]
BCB69_04370: methylenetetrahydrofolate reductase [K07258; EC 3.4.16.4]
BCB69_01550: hypothetical protein [K07258; EC 3.4.16.4]
